# Selenocompound metabolism - Pseudomonas donghuensis
KEGG pathway pdw00450
Organism: Pseudomonas donghuensis (Prokaryotes > Bacteria > other Gammaproteobacteria > Pseudomonas)
Projected from a reference pathway through KEGG orthologs, so not all of it need apply to this organism.
Class: Metabolism > Metabolism of other amino acids

Reactions
- Hydrogen selenide => Selenophosphoric acid. ATP + Hydrogen selenide + H2O <=> AMP + Selenophosphoric acid + Orthophosphate (R03595, EC 2.7.9.3). Catalysed by selenide, water dikinase: selD (BV82_0220).
- L-Seryl-tRNA(Sec) + Selenophosphoric acid => L-Selenocysteinyl-tRNA(Sec). L-Seryl-tRNA(Sec) + Selenophosphoric acid <=> L-Selenocysteinyl-tRNA(Sec) + Orthophosphate (R08219, EC 2.9.1.1). Catalysed by L-seryl-tRNA(Ser) seleniumtransferase: BV82_5012.
- Selenate => Adenylyl selenate. ATP + Selenate <=> Diphosphate + Adenylyl selenate (R04929, EC 2.7.7.4). Catalysed by bifunctional enzyme CysN/CysC: cysN (BV82_4668); sulfate adenylyltransferase subunit 2: cysD (BV82_4669).
- Se-Methyl-L-selenocysteine => Methaneselenol. Se-Methyl-L-selenocysteine + H2O <=> Pyruvate + Ammonia + Methaneselenol (R09366, EC 4.4.1.1). Catalysed by cystathionine gamma-lyase: BV82_3030.
- Selenohomocysteine => L-Selenomethionine. Selenohomocysteine + 5-Methyltetrahydropteroyltri-L-glutamate <=> L-Selenomethionine + Tetrahydropteroyltri-L-glutamate (R09365, EC 2.1.1.13, 2.1.1.14). Catalysed by 5-methyltetrahydrofolate--homocysteine methyltransferase: metH (BV82_2091); 5-methyltetrahydropteroyltriglutamate--homocysteine methyltransferase: metE (BV82_4439).
- L-Selenomethionine => Methaneselenol. L-Selenomethionine + H2O <=> Methaneselenol + Ammonia + 2-Oxobutanoate (R04770, EC 4.4.1.1, 4.4.1.11). Catalysed by cystathionine gamma-lyase: BV82_3030; methionine-gamma-lyase: BV82_4666.
- L-Selenomethionine => Selenomethionyl-tRNA(Met). ATP + L-Selenomethionine + tRNA(Met) <=> AMP + Diphosphate + Selenomethionyl-tRNA(Met) (R04773, EC 6.1.1.10). Catalysed by methionyl-tRNA synthetase: metG (BV82_4403).
